Organism: Cnemophilus loriae. Proteins placed by automatic annotation (unreviewed entries).

Sub-pathway: glutathione from L-cysteine and L-glutamate
Step 1 of 2: glutamate--cysteine ligase (EC 6.3.2.2). Genes: Gclc (CNELOR_R14436, A0A7K8B0H9)
  L-cysteine + L-glutamate + ATP = gamma-L-glutamyl-L-cysteine + ADP + phosphate + H(+) [RHEA:13285]
Step 2 of 2: glutathione synthase (EC 6.3.2.3). Genes: Gss (CNELOR_R05624, A0A7K8APU7)
  gamma-L-glutamyl-L-cysteine + glycine + ATP = glutathione + ADP + phosphate + H(+) [RHEA:13557]
  gamma-L-glutamyl-(2S)-2-aminobutanoate + glycine + ATP = ophthalmate + ADP + phosphate + H(+) [RHEA:72075]

Not placed at a step:
Other members. Genes: Gclm (CNELOR_R09630, A0A7K8ATN2)

Pathway: glutathione biosynthesis (sulfur metabolism) in Cnemophilus loriae.
